L-valine degradation in Streptomyces argyrophylli

Class: Amino-acid degradation. Proteins placed by automatic annotation (unreviewed entries).

Member: valine dehydrogenase (NAD(+)) (EC 1.4.1.23). Genes: HKX69_18220 (A0A6M4PQR6)
  L-valine + NAD(+) + H2O = 3-methyl-2-oxobutanoate + NH4(+) + NADH + H(+) [RHEA:30763]
